KDO(2)-lipid A biosynthesis in Paenirhodobacter ferrireducens

Class: Glycolipid biosynthesis. Proteins placed by automatic annotation (unreviewed entries).

Other members. Genes: acpP (EOW65_13670, A0A443LBC4)
